One subsystem of EMBL GEMs Thioclava dalianensis DLFJ1 1, a genome-scale metabolic model of Thioclava dalianensis DLFJ1 1: 6 reactions and 6 genes.
The model file names no subsystems; reactions are grouped by the subsystem or pathway that their identifiers have in BiGG, VMH, KEGG or MetaCyc, so a group may be only a fragment of its pathway.

1. Allantoinase, EC 3.5.2.5
   Allantoin + H2O -> Allantoate + H+  (cytosol)
   Genes: WP_038063720.1

2. L-glutamate ferredoxin oxidoreductase, EC 1.4.7.1
   2-Oxoglutarate + L-Glutamine + 2 H+ + 2 Reduced ferredoxin -> 2 L-Glutamate + 2 Oxidized ferredoxin  (cytosol)
   Genes: WP_038067792.1

3. GLYCL 2, EC 2.1.2.10
   CO2 + 5,10-Methylenetetrahydrofolate + NADH + Ammonium -> Glycine + NAD+ + 5,6,7,8-Tetrahydrofolate  (cytosol)
   Genes: WP_038064558.1 or WP_038064652.1

4. Carboxylic acid dissociation
   CO2 + H2O <-> Carbonic acid  (cytosol)
   Genes: WP_038065536.1

5. Nitrate reductase (Ubiquinol-8)
   Ubiquinol-8 [cytosol] + Nitrate [periplasm] -> Ubiquinone-8 [cytosol] + H2O [periplasm] + Nitrite [periplasm]

6. Ureidoglycolate hydrolase, EC 3.5.3.19
   2 H+ + H2O + (-)-Ureidoglycolate -> CO2 + Glyoxylate + 2 Ammonium  (cytosol)
   Genes: WP_038063716.1

Genes: WP_038063720.1, WP_038067792.1, WP_038064558.1, WP_038064652.1, WP_038065536.1, WP_038063716.1

Subsystem: Nitrogen metabolism